Phytoene biosynthesis in Streptomyces griseoruber

Class: Carotenoid biosynthesis. Proteins placed by automatic annotation (unreviewed entries).

Other members. Genes: AQJ64_25300 (A0A101SV23)
